Toluene degradation - Streptomyces spectabilis
KEGG pathway sspb00623
Organism: Streptomyces spectabilis (Prokaryotes > Bacteria > Actinomycetota > Streptomyces)
Genes are placed on KEGG's reference pathway by orthology. The organism may not use every step.
Class: Metabolism > Xenobiotics biodegradation and metabolism

## Reactions
  Benzaldehyde => Benzoate. Benzaldehyde + NAD+ + H2O <=> Benzoate + NADH + H+ (R01419, EC 1.2.1.28). Catalysed by benzaldehyde dehydrogenase (NAD): CP982_05675.
  3-Hydroxybenzaldehyde => 3-Hydroxybenzoate. 3-Hydroxybenzaldehyde + NAD+ + H2O <=> 3-Hydroxybenzoate + NADH + H+ (R07667, EC 1.2.1.28). Catalysed by benzaldehyde dehydrogenase (NAD): CP982_05675.
  4-Hydroxybenzaldehyde => 4-Hydroxybenzoate. 4-Hydroxybenzaldehyde + NAD+ + H2O <=> 4-Hydroxybenzoate + NADH + H+ (R01293, EC 1.2.1.28). Catalysed by benzaldehyde dehydrogenase (NAD): CP982_05675.
  3-Chloro-2-methyldienelactone => 3-Chloro-2-methylmaleylacetate. 3-Chloro-2-methyldienelactone + H2O <=> 3-Chloro-2-methylmaleylacetate (R09220, EC 3.1.1.45). Catalysed by carboxymethylenebutenolidase: CP982_01265.
  2-Chloro-5-methyl-cis-dienelactone => 2-Chloro-5-methylmaleylacetate. 2-Chloro-5-methyl-cis-dienelactone + H2O <=> 2-Chloro-5-methylmaleylacetate (R09222, EC 3.1.1.45). Catalysed by carboxymethylenebutenolidase: CP982_01265.
